One subsystem of Path2Models BMID000000140618, a genome-scale metabolic model of Drosophila ananassae: 30 reactions and 28 genes.
The model assigns no subsystems; reactions are grouped by the KEGG pathway of their KEGG reaction, so a group may be only a fragment of its pathway. Arrows are two-way because the pipeline did not curate directions.

reaction | equation | compartment | EC | gene rule | PMID
5-phosphoribosylamine:diphosphate phospho-alpha-D-ribosyltransferase (glutamate-amidating) | H2O + L-glutamine zwitterion + 5-phosphoribosyl diphosphate ⇌ diphosphate(3-) + 5-phosphonato-D-ribosylaminium(1-) + L-glutamate | intracellular | 2.4.2.14 | LOC6493752 [Dana_GF10885] or LOC6499639 [Dana_GF16846] | -
hydrogen-carbonate:L-glutamine amido-ligase (ADP-forming, carbamate-phosphorylating) | H2O + 2 ATP + L-glutamine zwitterion + bicarbonate ⇌ 2 H(+) + carbamoyl phosphate(2-) + 2 ADP + L-glutamate + phosphate | intracellular | 6.3.5.5 | rudimentary [Dana_GF21836] | -
carbamoyl-phosphate:L-aspartate carbamoyltransferase | H(+) + N-carbamoyl-L-aspartate(2-) + phosphate ⇌ carbamoyl phosphate(2-) + L-aspartate(1-) | intracellular | 2.1.3.2 | rudimentary [Dana_GF21836] | -
IMP:L-aspartate ligase (GDP-forming) | H(+) + IMP(2-) + L-aspartate(1-) + GTP ⇌ 2 H(+) + GDP(2-) + N(6)-(1,2-dicarboxylatoethyl)-AMP(4-) + phosphate | intracellular | 6.3.4.4 | Adss [Dana_GF17012] | -
N6-(1,2-dicarboxyethyl)AMP AMP-lyase (fumarate-forming) | AMP + fumarate(2-) ⇌ N(6)-(1,2-dicarboxylatoethyl)-AMP(4-) | intracellular | 4.3.2.2 | Adsl [Dana_GF17915] | -
L-aspartate:L-glutamine amido-ligase (AMP-forming) | H2O + ATP + L-glutamine zwitterion + L-aspartate(1-) ⇌ H(+) + diphosphate(3-) + AMP + L-asparagine zwitterion + L-glutamate | intracellular | 6.3.5.4 | AsnS [Dana_GF24297] | -
L-aspartate:ammonia ligase (AMP-forming) | H(+) + diphosphate(3-) + AMP + L-asparagine zwitterion ⇌ NH4(+) + ATP + L-aspartate(1-) | intracellular | 6.3.1.1, 6.3.5.4 | AsnS [Dana_GF24297] | -
L-Aspartate:2-oxoglutarate aminotransferase | oxaloacetate + L-glutamate ⇌ 2-oxoglutarate + L-aspartate(1-) | intracellular | 2.6.1.1 | Got1 [Dana_GF11770] or Got2 [Dana_GF15312] or LOC6502165 [Dana_GF19406] | -
L-Alanine:2-oxoglutarate aminotransferase | pyruvate + L-glutamate ⇌ 2-oxoglutarate + L-alanine zwitterion | intracellular | 2.6.1.2 | LOC6502165 [Dana_GF19406] or Agxt [Dana_GF22261] or LOC6506089 [Dana_GF23448] or Got1 [Dana_GF11770] or Got2 [Dana_GF15312] | -
L-Glutamate:NADP+ oxidoreductase (transaminating) | H(+) + 2-oxoglutarate + L-glutamine zwitterion + NADPH ⇌ NADP(+) + 2 L-glutamate | intracellular | 1.4.1.13 | LOC6493372 [Dana_GF10502] or Gdh [Dana_GF17976] or bb8 [Dana_GF18014] | -
L-glutamate:NAD+ oxidoreductase (transaminating) | H(+) + NADH(2-) + 2-oxoglutarate + L-glutamine zwitterion ⇌ NAD(+) + 2 L-glutamate | intracellular | 1.4.1.14 | LOC6493372 [Dana_GF10502] or Gdh [Dana_GF17976] or bb8 [Dana_GF18014] | -
L-glutamate:NAD+ oxidoreductase (deaminating) | H2O + NAD(+) + L-glutamate ⇌ H(+) + NADH(2-) + NH4(+) + 2-oxoglutarate | intracellular | 1.4.1.2, 1.4.1.3, 1.4.1.4 | Gdh [Dana_GF17976] or bb8 [Dana_GF18014] or LOC6493372 [Dana_GF10502] | -
L-Glutamate:NADP+ oxidoreductase (deaminating) | H2O + NADP(+) + L-glutamate ⇌ H(+) + NH4(+) + 2-oxoglutarate + NADPH | intracellular | 1.4.1.13, 1.4.1.2, 1.4.1.3, 1.4.1.4 | Gdh [Dana_GF17976] or bb8 [Dana_GF18014] or LOC6493372 [Dana_GF10502] | -
4-aminobutanoate:2-oxoglutarate aminotransferase | 4-oxobutanoate + L-glutamate ⇌ 4-aminobutanoate + 2-oxoglutarate | intracellular | 2.6.1.19 | LOC6493698 [Dana_GF10831] | -
L-glutamate 1-carboxy-lyase (4-aminobutanoate-forming) | H(+) + L-glutamate ⇌ CO(2) + 4-aminobutanoate | intracellular | 4.1.1.15, 4.1.1.19 | black [Dana_GF14260] or Gad1 [Dana_GF24407] | -
4-aminobutyrate transaminase (pyruvate dependent) | 4-oxobutanoate + L-alanine zwitterion ⇌ 4-aminobutanoate + pyruvate | intracellular | 2.6.1.-, 2.6.1.96 | LOC6493698 [Dana_GF10831] | -
L-Alanine:glyoxylate aminotransferase | pyruvate + glycine ⇌ L-alanine zwitterion + glyoxylate | intracellular | 2.6.1.44 | Agxt [Dana_GF22261] or LOC6506089 [Dana_GF23448] or LOC6502165 [Dana_GF19406] | -
L-Alanine:NAD+ oxidoreductase (deaminating) | H2O + L-alanine zwitterion + NAD(+) ⇌ H(+) + NADH(2-) + NH4(+) + pyruvate | intracellular | 1.4.1.1 | LOC6502165 [Dana_GF19406] or Agxt [Dana_GF22261] or LOC6506089 [Dana_GF23448] | -
(S)-1-pyrroline-5-carboxylate:NAD+ oxidoreductase | 2 H2O + (S)-1-pyrroline-5-carboxylate + NAD(+) ⇌ H(+) + NADH(2-) + L-glutamate | intracellular | 1.5.1.-, 1.5.1.12 | P5CDh1 [Dana_GF23503] | -
L-Glutamate:ammonia ligase (ADP-forming) | H(+) + L-glutamine zwitterion + ADP + phosphate ⇌ NH4(+) + ATP + L-glutamate | intracellular | 6.3.1.2 | Gs1 [Dana_GF14864] or Gs2 [Dana_GF22546] or GLS [Dana_GF11462] | -
L-Glutamine amidohydrolase | H2O + L-glutamine zwitterion ⇌ NH4(+) + L-glutamate | intracellular | 1.4.1.13, 1.4.7.1, 3.5.1.2, 3.5.1.38, 4.3.3.6, 6.3.5.4, 6.3.5.5 | GLS [Dana_GF11462] or Gs1 [Dana_GF14864] or Gs2 [Dana_GF22546] | -
(S)-1-pyrroline-5-carboxylate:NADP+ oxidoreductase | 2 H2O + (S)-1-pyrroline-5-carboxylate + NADP(+) ⇌ H(+) + NADPH + L-glutamate | intracellular | 1.5.1.12 | P5CDh1 [Dana_GF23503] | -
L-glutamine:D-fructose-6-phosphate isomerase (deaminating) | L-glutamine zwitterion + beta-D-fructofuranose 6-phosphate(2-) ⇌ 2-ammonio-2-deoxy-D-glucopyranose 6-phosphate(1-) + L-glutamate | intracellular | 2.6.1.16 | Gfat2 [Dana_GF16128] or LOC6505781 [Dana_GF23135] or Oscillin [Dana_GF15148] | -
2-oxosuccinamate amidohydrolase | H2O + 2-oxosuccinamate ⇌ NH4(+) + oxaloacetate | intracellular | 3.5.1.-, 3.5.1.3 | LOC6499997 [Dana_GF17210] | -
D-Aspartate:oxygen oxidoreductase (deaminating) | H2O + dioxygen + D-aspartate(1-) ⇌ NH4(+) + hydrogen peroxide + oxaloacetate | intracellular | 1.4.3.1, 1.4.3.15 | Daao1 [Dana_GF11092] | -
2-oxoglutaramate amidohydrolase | H2O + 2-oxoglutaramate ⇌ NH4(+) + 2-oxoglutarate | intracellular | 3.5.1.-, 3.5.1.111, 3.5.1.3, 3.5.1.36 | LOC6499997 [Dana_GF17210] | -
L-Asparagine amidohydrolase | NH4(+) + L-aspartate(1-) ⇌ L-asparagine zwitterion + H2O | intracellular | 3.5.1.1, 3.5.1.38, 3.5.5.4 | AsnS [Dana_GF24297] | -
L-alanine:oxaloacetate aminotransferase | pyruvate + L-aspartate(1-) ⇌ L-alanine zwitterion + oxaloacetate | intracellular | 2.6.1.12 | LOC6502165 [Dana_GF19406] or Agxt [Dana_GF22261] or LOC6506089 [Dana_GF23448] | -
L-Citrulline:L-aspartate ligase (AMP-forming) | H(+) + diphosphate(3-) + AMP + (N(omega)-L-arginino)succinate(1-) ⇌ L-citrulline zwitterion + ATP + L-aspartate(1-) | intracellular | 6.3.4.5 | Ass [Dana_GF16645] | -
2-(Nomega-L-arginino)succinate arginine-lyase (fumarate-forming) | L-argininium(1+) + fumarate(2-) ⇌ (N(omega)-L-arginino)succinate(1-) | intracellular | 4.3.2.1 | Argl [Dana_GF14347] | -

Subsystem: Alanine, aspartate and glutamate metabolism